Isopentenyl diphosphate biosynthesis via DXP pathway in Sphingobacterium athyrii

Class: Isoprenoid biosynthesis. Proteins placed by automatic annotation (unreviewed entries).

Sub-pathway: isopentenyl diphosphate from 1-deoxy-D-xylulose 5-phosphate
Step 1 of 6: 1-deoxy-D-xylulose-5-phosphate reductoisomerase (EC 1.1.1.267). Genes: dxr (DCO56_02650, A0A363NYZ1)
  2-C-methyl-D-erythritol 4-phosphate + NADP(+) = 1-deoxy-D-xylulose 5-phosphate + NADPH + H(+) [RHEA:13717]
Step 2 of 6: 2-C-methyl-D-erythritol 4-phosphate cytidylyltransferase (EC 2.7.7.60). Genes: ispD (DCO56_03120, A0A363NYT3)
  2-C-methyl-D-erythritol 4-phosphate + CTP + H(+) = 4-CDP-2-C-methyl-D-erythritol + diphosphate [RHEA:13429]
Step 3 of 6: 4-(cytidine 5'-diphospho)-2-C-methyl-D-erythritol kinase (EC 2.7.1.148). Genes: ispE (DCO56_10835, A0A363NSW3)
  4-CDP-2-C-methyl-D-erythritol + ATP = 4-CDP-2-C-methyl-D-erythritol 2-phosphate + ADP + H(+) [RHEA:18437]
Step 4 of 6: 2-C-methyl-D-erythritol 2,4-cyclodiphosphate synthase (EC 4.6.1.12). Genes: ispF (DCO56_17180, A0A363NS93)
  4-CDP-2-C-methyl-D-erythritol 2-phosphate = 2-C-methyl-D-erythritol 2,4-cyclic diphosphate + CMP [RHEA:23864]
Step 5 of 6: (E)-4-hydroxy-3-methylbut-2-enyl-diphosphate synthase (flavodoxin) (EC 1.17.7.3); (E)-4-hydroxy-3-methylbut-2-enyl-diphosphate synthase (ferredoxin) (EC 1.17.7.1). Genes: ispG (DCO56_26320, A0A363NKI9)
  (2E)-4-hydroxy-3-methylbut-2-enyl diphosphate + oxidized [flavodoxin] + H2O + 2 H(+) = 2-C-methyl-D-erythritol 2,4-cyclic diphosphate + reduced [flavodoxin] [RHEA:43604]
  (2E)-4-hydroxy-3-methylbut-2-enyl diphosphate + 2 oxidized [2Fe-2S]-[ferredoxin] + H2O = 2-C-methyl-D-erythritol 2,4-cyclic diphosphate + 2 reduced [2Fe-2S]-[ferredoxin] + H(+) [RHEA:26119]
